Mycoplasmoides pneumoniae M2592
===============================

Carbohydrate-active enzymes of this genome, by CAZy family (locus or protein name [GenBank protein]).
Taxonomy ID: 1280940
Lineage: cellular organisms; Bacteria; Bacillati; Mycoplasmatota; Mycoplasmoidales; Mycoplasmoidaceae; Mycoplasmoides; Mycoplasmoides pneumoniae
GlycosylTransferases (GT) in 3 proteins

GT2
  G667_00415 [ALA37710.1]
  G667_02705 [ALA38098.1]
  G667_00155 [ALA37662.1]